Organism: Pseudomonas jinjuensis. Proteins placed by automatic annotation (unreviewed entries).

Sub-pathway: spermidine from putrescine
Step 1 of 1: spermidine synthase (EC 2.5.1.16). Genes: speE (SAMN05216193_101176, A0A1G9YR87)
  S-adenosyl 3-(methylsulfanyl)propylamine + putrescine = S-methyl-5'-thioadenosine + spermidine + H(+) [RHEA:12721]

Pathway: spermidine biosynthesis (amine and polyamine biosynthesis) in Pseudomonas jinjuensis.
